Translation factors in Pyrococcus abyssi GE5 Orsay

Genome GCF_000195935.2 (Euryarchaeota); 13 of 21 orthologous groups present.

- SUI1, Translation initiation factor 1 (eIF-1/SUI1) (COG0023): PAB_RS01775 (WP_010867456.1, 99 aa)
- Efp, Translation elongation factor P (EF-P)/translation initiation factor 5A (eIF-5A) (COG0231): PAB_RS04080 (WP_010867889.1, 138 aa)
- InfA, Translation initiation factor IF-1 (COG0361): PAB_RS03155 (WP_048146587.1, 113 aa)
- FusA, Translation elongation factor EF-G, a GTPase (COG0480): PAB_RS01475 (WP_010867400.1, 732 aa)
- InfB, Translation initiation factor IF-2, a GTPase (COG0532): PAB_RS09830 (WP_010868256.1, 992 aa)
- SUI2, Translation initiation factor 2, alpha subunit (eIF-2alpha) (COG1093): PAB_RS04520 (WP_010867969.1, 275 aa)
- GCD2, Translation initiation factor 2B subunit, eIF-2B alpha/beta/delta family (COG1184): PAB_RS01035 (WP_048146505.1, 321 aa), PAB_RS08590 (WP_010868710.1, 276 aa)
- eRF1, Peptide chain release factor 1 (eRF1) (COG1503): PAB_RS03090 (WP_048146580.1, 414 aa)
- GCD7, Translation initiation factor 2, beta subunit (eIF-2beta)/eIF-5 N-terminal domain (COG1601): PAB_RS07750 (WP_010868556.1, 140 aa)
- TIF6, Translation initiation factor 6 (eIF-6) (COG1976): PAB_RS08210 (WP_010868639.1, 227 aa)
- EFB1, Translation elongation factor EF-1beta (COG2092): PAB_RS00160 (WP_010867152.1, 91 aa)
- TEF1, Translation elongation factor EF-1alpha (GTPase) (COG5256): PAB_RS03625 (WP_010867801.1, 428 aa)
- GCD11, Translation initiation factor 2, gamma subunit (eIF-2gamma, GTPase) (COG5257): PAB_RS02480 (WP_010867591.1, 411 aa)
Not found in this genome: TufA (COG0050), Pth (COG0193), PrfA (COG0216), Tsf (COG0264), InfC (COG0290), PrfB (COG1186), SelB (COG3276), PrfC (COG4108)
